Organism: Algoriella xinjiangensis. Proteins placed by automatic annotation (unreviewed entries).

Sub-pathway: (R)-pantoate from 3-methyl-2-oxobutanoate
Step 1 of 2: 3-methyl-2-oxobutanoate hydroxymethyltransferase (EC 2.1.2.11). Genes: panB (SAMN05421738_10591, A0A1I4VE65)
  (6R)-5,10-methylene-5,6,7,8-tetrahydrofolate + 3-methyl-2-oxobutanoate + H2O = 2-dehydropantoate + (6S)-5,6,7,8-tetrahydrofolate [RHEA:11824]
Step 2 of 2: 2-dehydropantoate 2-reductase (EC 1.1.1.169). Genes: SAMN05421738_11434 (A0A1I4ZRH5)
  (R)-pantoate + NADP(+) = 2-dehydropantoate + NADPH + H(+) [RHEA:16233]

Sub-pathway: beta-alanine from L-aspartate
Step 1 of 1: aspartate 1-decarboxylase (EC 4.1.1.11). Genes: panD (SAMN05421738_11191, A0A1I4YKC0)
  L-aspartate + H(+) = beta-alanine + CO2 [RHEA:19497]

Sub-pathway: (R)-pantothenate from (R)-pantoate and beta-alanine
Step 1 of 1: pantoate--beta-alanine ligase (AMP-forming) (EC 6.3.2.1). Genes: panC (SAMN05421738_11192, A0A1I4YKH6)
  (R)-pantoate + beta-alanine + ATP = (R)-pantothenate + AMP + diphosphate + H(+) [RHEA:10912]

Pathway: (R)-pantothenate biosynthesis (cofactor biosynthesis) in Algoriella xinjiangensis.
